AMP biosynthesis via de novo pathway in Sphingobacterium cellulitidis

Class: Purine metabolism. Proteins placed by automatic annotation (unreviewed entries).

Sub-pathway: AMP from IMP
Step 1 of 2: adenylosuccinate synthase (EC 6.3.4.4). Genes: purA (GCM10011516_32450, A0A8H9KZ55)
  IMP + L-aspartate + GTP = N(6)-(1,2-dicarboxyethyl)-AMP + GDP + phosphate + 2 H(+) [RHEA:15753]
Step 2 of 2: adenylosuccinate lyase (EC 4.3.2.2). Genes: purB (GCM10011516_19720, A0A8H9FYZ7)
  (2S)-2-[5-amino-1-(5-phospho-beta-D-ribosyl)imidazole-4-carboxamido]succinate = 5-amino-1-(5-phospho-beta-D-ribosyl)imidazole-4-carboxamide + fumarate [RHEA:23920]
  N(6)-(1,2-dicarboxyethyl)-AMP = fumarate + AMP [RHEA:16853]
